Clusters of the STRING functional association network
Organism: Oryza meridionalis

Cysteine-type endopeptidase inhibitor activity, and Bowman-Birk type proteinase inhibitor: A0A0E0BWE9, A0A0E0CQ17, A0A0E0CX11, A0A0E0E0B6, A0A0E0F3H9
Mixed, incl. Transmembrane protein GPR107/GPR108-like, and Plant invertase/pectin methylesterase inhibitor: A0A0E0BYI8, A0A0E0C030, A0A0E0C6L2, A0A0E0CA05, A0A0E0CA06, A0A0E0CB00, A0A0E0CBS1, A0A0E0CHB7, A0A0E0CNH3, A0A0E0CRY6, A0A0E0CX84, A0A0E0D0A4, A0A0E0D5I9, A0A0E0D6V0, A0A0E0D7I3, A0A0E0D9C0, A0A0E0DFZ3, A0A0E0DN48, A0A0E0DSK6, A0A0E0DW68, A0A0E0DZF1, A0A0E0EGN6, A0A0E0ENI1, A0A0E0EV26, A0A0E0EYP4, A0A0E0F264
Transmembrane protein GPR107/GPR108-like, and Plant invertase/pectin methylesterase inhibitor: A0A0E0C030, A0A0E0CA05, A0A0E0CA06, A0A0E0CB00, A0A0E0CNH3, A0A0E0D0A4, A0A0E0D5I9, A0A0E0DFZ3, A0A0E0DSK6, A0A0E0DW68, A0A0E0DZF1, A0A0E0EGN6, A0A0E0ENI1, A0A0E0F264
Transmembrane protein GPR107/GPR108-like, and Plant invertase/pectin methylesterase inhibitor: A0A0E0C030, A0A0E0CA05, A0A0E0CNH3, A0A0E0D5I9, A0A0E0DFZ3, A0A0E0DW68, A0A0E0DZF1
Mixed, incl. Phylloplanin-like, and Pla a 1-like: A0A0E0CB00, A0A0E0D0A4, A0A0E0EGN6, A0A0E0ENI1, A0A0E0F264
Mixed, incl. GBBH-like, N-terminal domain superfamily, and Ribosomal protein S14/S29: A0A0E0BYI8, A0A0E0C6L2, A0A0E0CBS1, A0A0E0CHB7, A0A0E0CX84, A0A0E0D6V0, A0A0E0D7I3, A0A0E0D9C0, A0A0E0DN48, A0A0E0EV26, A0A0E0EYP4
Mixed, incl. Ribosomal protein S14/S29, and Suppressor of white apricot: A0A0E0C6L2, A0A0E0CBS1, A0A0E0D6V0, A0A0E0D7I3, A0A0E0EYP4
Mixed, incl. GBBH-like, N-terminal domain superfamily, and Myo-inositol hexakisphosphate metabolic process: A0A0E0BYI8, A0A0E0CHB7, A0A0E0CX84, A0A0E0DN48, A0A0E0EV26
Domain of unknown function DUF629: A0A0E0D4S0, A0A0E0DWV2, A0A0E0EBX6, A0A0E0F5G9, A0A0E0F6H3, A0A0E0F6H4, A0A0E0F7E9, A0A0E0F7F0, A0A0E0F7F5, A0A0E0F7G6
Domain of unknown function DUF629: A0A0E0D4S0, A0A0E0DWV2, A0A0E0F7E9, A0A0E0F7F0, A0A0E0F7G6
UDP-glucoronosyl and UDP-glucosyl transferase: A0A0E0BXY7, A0A0E0BY62, A0A0E0C4R7, A0A0E0C556, A0A0E0C6B3, A0A0E0C7J4, A0A0E0C7K2, A0A0E0CAQ4, A0A0E0CAV3, A0A0E0CHF7, A0A0E0CHF8, A0A0E0CHG1, A0A0E0CIF6, A0A0E0CIF9, A0A0E0CIH1, A0A0E0CKN9, A0A0E0CMF2, A0A0E0CSQ5, A0A0E0D545, A0A0E0D703, A0A0E0D712, A0A0E0D8Y4, A0A0E0DBB6, A0A0E0DBD4, A0A0E0DBD8, A0A0E0DBV9, A0A0E0DBW6, A0A0E0DE19, A0A0E0DGB2, A0A0E0DGB3, A0A0E0DMT2, A0A0E0DTF2, A0A0E0DU29, A0A0E0DUJ6, A0A0E0DZY8, A0A0E0E0L1, A0A0E0E0L2, A0A0E0E0L7, A0A0E0E3D6, A0A0E0E3D7, A0A0E0E8W0, A0A0E0E8W4, A0A0E0E9H7, A0A0E0EBB1, A0A0E0EBB2, A0A0E0EBC0, A0A0E0EBC3, A0A0E0EBN6, A0A0E0EEL3, A0A0E0EG21, A0A0E0EIF9, A0A0E0EMK9, A0A0E0EPK0, A0A0E0EQT3, A0A0E0ETW7, A0A0E0EWQ5, A0A0E0F5J3, A0A0E0FEH7
UDP-glucoronosyl and UDP-glucosyl transferase: A0A0E0C4R7, A0A0E0C556, A0A0E0C6B3, A0A0E0C7J4, A0A0E0C7K2, A0A0E0CAQ4, A0A0E0CAV3, A0A0E0CHF7, A0A0E0CHF8, A0A0E0CIF6, A0A0E0CIF9, A0A0E0CIH1, A0A0E0CKN9, A0A0E0CMF2, A0A0E0D545, A0A0E0D712, A0A0E0D8Y4, A0A0E0DBB6, A0A0E0DBD4, A0A0E0DBD8, A0A0E0DBV9, A0A0E0DBW6, A0A0E0DE19, A0A0E0DMT2, A0A0E0DTF2, A0A0E0DU29, A0A0E0DUJ6, A0A0E0DZY8, A0A0E0E0L1, A0A0E0E0L2, A0A0E0E0L7, A0A0E0E3D7, A0A0E0E8W4, A0A0E0E9H7, A0A0E0EBB1, A0A0E0EBB2, A0A0E0EBC0, A0A0E0EBC3, A0A0E0EBN6, A0A0E0EG21, A0A0E0EIF9, A0A0E0EMK9, A0A0E0EPK0, A0A0E0EQT3, A0A0E0EWQ5
UDP-glucoronosyl and UDP-glucosyl transferase: A0A0E0C4R7, A0A0E0C556, A0A0E0C6B3, A0A0E0C7J4, A0A0E0C7K2, A0A0E0CAQ4, A0A0E0CHF7, A0A0E0CHF8, A0A0E0CIF9, A0A0E0CIH1, A0A0E0CKN9, A0A0E0CMF2, A0A0E0D545, A0A0E0D712, A0A0E0D8Y4, A0A0E0DBB6, A0A0E0DBD4, A0A0E0DBD8, A0A0E0DBV9, A0A0E0DBW6, A0A0E0DMT2, A0A0E0DTF2, A0A0E0DU29, A0A0E0DUJ6, A0A0E0DZY8, A0A0E0E0L1, A0A0E0E0L2, A0A0E0E0L7, A0A0E0E8W4, A0A0E0EBB1, A0A0E0EBB2, A0A0E0EBC0, A0A0E0EBC3, A0A0E0EBN6, A0A0E0EIF9, A0A0E0EPK0, A0A0E0EQT3, A0A0E0EWQ5
UDP-glucoronosyl and UDP-glucosyl transferase: A0A0E0C556, A0A0E0C7J4, A0A0E0C7K2, A0A0E0CAQ4, A0A0E0CHF8, A0A0E0CIF9, A0A0E0CIH1, A0A0E0CKN9, A0A0E0D545, A0A0E0D712, A0A0E0D8Y4, A0A0E0DBB6, A0A0E0DBD4, A0A0E0DBD8, A0A0E0DBV9, A0A0E0DBW6, A0A0E0DMT2, A0A0E0DTF2, A0A0E0DU29, A0A0E0DUJ6, A0A0E0DZY8, A0A0E0E0L1, A0A0E0E0L2, A0A0E0E0L7, A0A0E0EBB1, A0A0E0EBB2, A0A0E0EBC0, A0A0E0EBC3, A0A0E0EBN6, A0A0E0EIF9, A0A0E0EPK0, A0A0E0EQT3, A0A0E0EWQ5
UDP-glycosyltransferase family, conserved site, and Glycosyl transferase 4-like domain: A0A0E0C556, A0A0E0C7J4, A0A0E0CAQ4, A0A0E0CIF9, A0A0E0CKN9, A0A0E0D545, A0A0E0D712, A0A0E0DBB6, A0A0E0DBD4, A0A0E0DBD8, A0A0E0DBV9, A0A0E0DBW6, A0A0E0DMT2, A0A0E0DTF2, A0A0E0DU29, A0A0E0DUJ6, A0A0E0DZY8, A0A0E0E0L1, A0A0E0E0L7, A0A0E0EBC0, A0A0E0EBC3, A0A0E0EBN6, A0A0E0EQT3, A0A0E0EWQ5
UDP-glycosyltransferase family, conserved site: A0A0E0C7J4, A0A0E0CIF9, A0A0E0CKN9, A0A0E0D545, A0A0E0D712, A0A0E0DBB6, A0A0E0DBD4, A0A0E0DBV9, A0A0E0DBW6, A0A0E0DMT2, A0A0E0DU29, A0A0E0DUJ6, A0A0E0DZY8, A0A0E0E0L1, A0A0E0E0L7, A0A0E0EBC0, A0A0E0EBC3, A0A0E0EQT3
Mixed, incl. Anthocyanin biosynthesis, and Xenobiotic metabolic process: A0A0E0CIF9, A0A0E0DBB6, A0A0E0DMT2, A0A0E0E0L1, A0A0E0EBC0
UDP-glycosyltransferase family, conserved site: A0A0E0C7J4, A0A0E0D545, A0A0E0DBD4, A0A0E0EBC3, A0A0E0EQT3
Mixed, incl. Glycosyl transferase 4-like domain, and Glucosinolate biosynthesis: A0A0E0C556, A0A0E0CAQ4, A0A0E0DBD8, A0A0E0DTF2, A0A0E0EWQ5
Mixed, incl. Benzoxazinoid biosynthesis, and Xenobiotic metabolic process: A0A0E0CIH1, A0A0E0D8Y4, A0A0E0E0L2, A0A0E0EBB1, A0A0E0EIF9, A0A0E0EPK0
Mixed, incl. Xenobiotic metabolic process, and Glucosinolate biosynthesis: A0A0E0C4R7, A0A0E0C6B3, A0A0E0CHF7, A0A0E0CMF2, A0A0E0E8W4
Mixed, incl. Anthocyanin biosynthesis, and Flavone and flavonol biosynthesis: A0A0E0BXY7, A0A0E0BY62, A0A0E0CHG1, A0A0E0CSQ5, A0A0E0D703, A0A0E0DGB2, A0A0E0DGB3, A0A0E0E3D6, A0A0E0E8W0, A0A0E0EEL3, A0A0E0ETW7, A0A0E0F5J3, A0A0E0FEH7
Mixed, incl. Flavone and flavonol biosynthesis, and Glucosinolate biosynthesis: A0A0E0BXY7, A0A0E0CSQ5, A0A0E0D703, A0A0E0DGB2, A0A0E0DGB3, A0A0E0EEL3, A0A0E0ETW7
Anthocyanin biosynthesis, and Flavone and flavonol biosynthesis: A0A0E0BY62, A0A0E0CHG1, A0A0E0E3D6, A0A0E0F5J3, A0A0E0FEH7
Glucosinolate biosynthesis, and UDP-glucoronosyl and UDP-glucosyl transferase: A0A0E0C7J2, A0A0E0D550, A0A0E0E9I7, A0A0E0ETW2, A0A0E0EW28
Cis-zeatin O-beta-D-glucosyltransferase activity, and UDP-glycosyltransferase family, conserved site: A0A0E0CH01, A0A0E0D548, A0A0E0DGY1, A0A0E0DH89, A0A0E0DH90, A0A0E0DKR1, A0A0E0E0S2, A0A0E0E0S3, A0A0E0E0S6, A0A0E0E3C2, A0A0E0E3C3
UDP-glycosyltransferase family, conserved site: A0A0E0CH01, A0A0E0D548, A0A0E0E0S2, A0A0E0E0S6, A0A0E0E3C3
EDS1, EP domain, and Receptor serine/threonine kinase binding: A0A0E0DQS7, A0A0E0DRE5, A0A0E0E0R3, A0A0E0F384, A0A0E0F4B8
Mixed, incl. Glucosinolate biosynthesis, and Gibberellin biosynthetic process: A0A0E0D8H4, A0A0E0DJ21, A0A0E0E8W3, A0A0E0EP19, A0A0E0ETW4
Soladodine glucosyltransferase activity, and UDP-glycosyltransferase family, conserved site: A0A0E0CNU5, A0A0E0DAB9, A0A0E0E0E6, A0A0E0EAG0, A0A0E0EQT4
Mixed, incl. Serine hydrolase FSH, and Flavonol metabolic process: A0A0E0CX32, A0A0E0E0K9, A0A0E0E0L4, A0A0E0EE86, A0A0E0EGD5, A0A0E0FCL9
Pectinacetylesterase, and Beta-glucanase/XTH: A0A0E0C477, A0A0E0C478, A0A0E0CQ94, A0A0E0EEW9, A0A0E0ERX7
Sulfotransferase domain: A0A0E0DCY3, A0A0E0E7D3, A0A0E0E7D5, A0A0E0EE49, A0A0E0EJH7, A0A0E0F6M1, A0A0E0F6M5, A0A0E0F957, A0A0E0F967, A0A0E0FB47
Sulfotransferase domain: A0A0E0EE49, A0A0E0EJH7, A0A0E0F957, A0A0E0F967, A0A0E0FB47
SAM dependent carboxyl methyltransferase, and AT4G37440-like: A0A0E0CD70, A0A0E0D527, A0A0E0DCC5, A0A0E0DF05, A0A0E0DMN2, A0A0E0DZR5, A0A0E0DZR9, A0A0E0DZS5, A0A0E0E1B7, A0A0E0E1D5, A0A0E0E1D6, A0A0E0E1D8, A0A0E0E290, A0A0E0F4E2, A0A0E0F4E5, A0A0E0F4E9, A0A0E0F4F2, A0A0E0F4F7
SAM dependent carboxyl methyltransferase: A0A0E0DZR5, A0A0E0DZS5, A0A0E0E1B7, A0A0E0E1D5, A0A0E0E1D6, A0A0E0E1D8, A0A0E0E290, A0A0E0F4E2, A0A0E0F4E5, A0A0E0F4E9, A0A0E0F4F2, A0A0E0F4F7
SAM dependent carboxyl methyltransferase: A0A0E0E1D6, A0A0E0E1D8, A0A0E0E290, A0A0E0F4E5, A0A0E0F4E9, A0A0E0F4F2, A0A0E0F4F7
Plant calmodulin-binding domain, and Ureidoglycolate hydrolase activity: A0A0E0C2K2, A0A0E0C9V8, A0A0E0DPP0, A0A0E0DTT0, A0A0E0FCD9
Mixed, incl. Protein NLP, PB1 domain, and Potassium transport: A0A0E0DAD9, A0A0E0DWX2, A0A0E0E099, A0A0E0ELK2, A0A0E0EV05, A0A0E0EVK1
Mixed, incl. AGC-kinase, C-terminal, and Glycolipid transfer protein (GLTP): A0A0E0CN04, A0A0E0D1J0, A0A0E0D5I7, A0A0E0DFI1, A0A0E0ED72, A0A0E0EQ53
